Organism: Mus musculus (translated from human by orthology)
Evidence: text mining, prediction, high-throughput screens or automatic expansion of pathway diagrams; not curated as such by hand

Text-mined or predicted regulation:
- E2f4 (Transcription factor E2F4) regulates transcription of [this gene product] [HTRIdb, PAZAR, DoRothEA confidence D; PMID 17531812]
- Transcription factors without a cited paper, each regulates transcription of [this gene product]: Cebpa, Ctcf, Egr1, Ets1, Fos, Foxa1, Gata2, Hnf4a, Prdm14, Spi1, Stat1, Tal1, Tfap2c, Znf263 [PAZAR, DoRothEA confidence D]

Target: Kctd7
Identifier: Q8BJK1
Protein name: BTB/POZ domain-containing protein KCTD7